Organism: Columba livia. Proteins placed by automatic annotation (unreviewed entries).

Member: phosphatidylinositol-4,5-bisphosphate 3-kinase (EC 2.7.1.153); phosphatidylinositol 3-kinase (EC 2.7.1.137). Genes: PIK3CD (A306_00006126, A0A2I0M316)
  a 1,2-diacyl-sn-glycero-3-phospho-(1D-myo-inositol-4,5-bisphosphate) + ATP = a 1,2-diacyl-sn-glycero-3-phospho-(1D-myo-inositol-3,4,5-trisphosphate) + ADP + H(+) [RHEA:21292]
  a 1,2-diacyl-sn-glycero-3-phospho-(1D-myo-inositol) + ATP = a 1,2-diacyl-sn-glycero-3-phospho-(1D-myo-inositol-3-phosphate) + ADP + H(+) [RHEA:12709]
  1-octadecanoyl-2-(5Z,8Z,11Z,14Z)-eicosatetraenoyl-sn-glycero-3-phospho-1D-myo-inositol 4,5-bisphosphate + ATP = 1-octadecanoyl-2-(5Z,8Z,11Z,14Z-eicosatetraenoyl)-sn-glycero-3-phospho-(1D-myo-inositol 3,4,5-triphosphate) + ADP + H(+) [RHEA:43396]
Member: phosphatidylinositol-4,5-bisphosphate 3-kinase (EC 2.7.1.153); non-specific serine/threonine protein kinase (EC 2.7.11.1); phosphatidylinositol 3-kinase (EC 2.7.1.137); phosphatidylinositol-4-phosphate 3-kinase (EC 2.7.1.154). Genes: PIK3CG (A306_00007128, A0A2I0MHE6)
  a 1,2-diacyl-sn-glycero-3-phospho-(1D-myo-inositol-4,5-bisphosphate) + ATP = a 1,2-diacyl-sn-glycero-3-phospho-(1D-myo-inositol-3,4,5-trisphosphate) + ADP + H(+) [RHEA:21292]
  L-seryl-[protein] + ATP = O-phospho-L-seryl-[protein] + ADP + H(+) [RHEA:17989]
  a 1,2-diacyl-sn-glycero-3-phospho-(1D-myo-inositol) + ATP = a 1,2-diacyl-sn-glycero-3-phospho-(1D-myo-inositol-3-phosphate) + ADP + H(+) [RHEA:12709]
  a 1,2-diacyl-sn-glycero-3-phospho-(1D-myo-inositol 4-phosphate) + ATP = a 1,2-diacyl-sn-glycero-3-phospho-(1D-myo-inositol-3,4-bisphosphate) + ADP + H(+) [RHEA:18373]
Member: phosphatidylinositol-4,5-bisphosphate 3-kinase (EC 2.7.1.153); non-specific serine/threonine protein kinase (EC 2.7.11.1); phosphatidylinositol 3-kinase (EC 2.7.1.137). Genes: A306_00000006 (A0A2I0MBJ9)
  a 1,2-diacyl-sn-glycero-3-phospho-(1D-myo-inositol-4,5-bisphosphate) + ATP = a 1,2-diacyl-sn-glycero-3-phospho-(1D-myo-inositol-3,4,5-trisphosphate) + ADP + H(+) [RHEA:21292]
  L-seryl-[protein] + ATP = O-phospho-L-seryl-[protein] + ADP + H(+) [RHEA:17989]
  a 1,2-diacyl-sn-glycero-3-phospho-(1D-myo-inositol) + ATP = a 1,2-diacyl-sn-glycero-3-phospho-(1D-myo-inositol-3-phosphate) + ADP + H(+) [RHEA:12709]
  1-octadecanoyl-2-(5Z,8Z,11Z,14Z)-eicosatetraenoyl-sn-glycero-3-phospho-1D-myo-inositol 4,5-bisphosphate + ATP = 1-octadecanoyl-2-(5Z,8Z,11Z,14Z-eicosatetraenoyl)-sn-glycero-3-phospho-(1D-myo-inositol 3,4,5-triphosphate) + ADP + H(+) [RHEA:43396]
  1,2-dioctanoyl-sn-glycero-3-phospho-(1D-myo-inositol-4,5-bisphosphate) + ATP = 1,2-dioctanoyl-sn-glycero-3-phospho-(1D-myo-inositol-3,4,5-trisphosphate) + ADP + H(+) [RHEA:55632]
Member: phosphatidylinositol-4,5-bisphosphate 3-kinase (EC 2.7.1.153); non-specific serine/threonine protein kinase (EC 2.7.11.1). Genes: PIK3CB (A306_00012570, A0A2I0LW23)
  a 1,2-diacyl-sn-glycero-3-phospho-(1D-myo-inositol-4,5-bisphosphate) + ATP = a 1,2-diacyl-sn-glycero-3-phospho-(1D-myo-inositol-3,4,5-trisphosphate) + ADP + H(+) [RHEA:21292]
  L-seryl-[protein] + ATP = O-phospho-L-seryl-[protein] + ADP + H(+) [RHEA:17989]
  1-octadecanoyl-2-(5Z,8Z,11Z,14Z)-eicosatetraenoyl-sn-glycero-3-phospho-1D-myo-inositol 4,5-bisphosphate + ATP = 1-octadecanoyl-2-(5Z,8Z,11Z,14Z-eicosatetraenoyl)-sn-glycero-3-phospho-(1D-myo-inositol 3,4,5-triphosphate) + ADP + H(+) [RHEA:43396]

Pathway: phosphatidylinositol phosphate biosynthesis (phospholipid metabolism) in Columba livia.
